# Arginine biosynthesis - Acidithiobacillus sulfuriphilus
KEGG pathway asuu00220
Organism: Acidithiobacillus sulfuriphilus (Prokaryotes > Bacteria > other Pseudomonadota > Acidithiobacillus)
Projected from a reference pathway through KEGG orthologs, so not all of it need apply to this organism.
Only part of this genome's gene assignments is listed here.
Class: Metabolism > Amino acid metabolism

[Ornithine-ammonia cycle (module M00978, partly present)]
1. Ammonia => L-Glutamine. ATP + L-Glutamate + Ammonia <=> ADP + Orthophosphate + L-Glutamine (R00253, EC 6.3.1.2). Catalysed by glutamine synthetase: EC580_004720.
2. L-Glutamine => Carbamoyl phosphate. 2 ATP + L-Glutamine + HCO3- + H2O <=> 2 ADP + Orthophosphate + L-Glutamate + Carbamoyl phosphate (R00575, EC 6.3.5.5). Catalysed by carbamoyl-phosphate synthase large subunit: carB (EC580_001920); carbamoyl-phosphate synthase small subunit: carA (EC580_001925).
3. Carbamoyl phosphate => L-Citrulline. Carbamoyl phosphate + L-Ornithine <=> Orthophosphate + L-Citrulline (R01398, EC 2.1.3.3). Catalysed by ornithine carbamoyltransferase: argF (EC580_009815).
4. L-Citrulline => N-(L-Arginino)succinate. Reaction R01954.
5. N-(L-Arginino)succinate => L-Arginine. N-(L-Arginino)succinate <=> Fumarate + L-Arginine (R01086, EC 4.3.2.1). Catalysed by argininosuccinate lyase: argH (EC580_012845).
6. L-Arginine => CO2 + Ammonia. Reaction R13308.

[Ornithine biosynthesis, glutamate => ornithine (module M00028, partly present)]
1. L-Glutamate => N-Acetyl-L-glutamate. Acetyl-CoA + L-Glutamate <=> CoA + N-Acetyl-L-glutamate (R00259, EC 2.3.1.1). Catalysed by amino-acid N-acetyltransferase: argA (EC580_004900).
2. N-Acetyl-L-glutamate => N-Acetyl-L-glutamate 5-phosphate. ATP + N-Acetyl-L-glutamate <=> ADP + N-Acetyl-L-glutamate 5-phosphate (R02649, EC 2.7.2.8). Catalysed by acetylglutamate kinase: argB (EC580_002200).
3. N-Acetyl-L-glutamate 5-phosphate => N-Acetyl-L-glutamate 5-semialdehyde. N-Acetyl-L-glutamate 5-semialdehyde + Orthophosphate + NADP+ <=> N-Acetyl-L-glutamate 5-phosphate + NADPH + H+ (R03443, EC 1.2.1.38). Catalysed by N-acetyl-gamma-glutamyl-phosphate reductase: argC (EC580_012765).
4. N-Acetyl-L-glutamate 5-semialdehyde => N-Acetylornithine. Reaction R02283.
5. N-Acetylornithine => L-Ornithine. Reaction R00669 or R02282.

[Further reactions]
L-Glutamine => Ammonia. L-Glutamine + H2O <=> L-Glutamate + Ammonia (R00256, EC 6.3.5.5). Catalysed by carbamoyl-phosphate synthase large subunit: carB; carbamoyl-phosphate synthase small subunit: carA.
Urea-1-carboxylate => CO2. Urea-1-carboxylate + H2O <=> 2 CO2 + 2 Ammonia (R00005, EC 3.5.1.54). Catalysed by allophanate hydrolase: atzF (EC580_004780).
